# Vancomycin resistance - Acaryochloris marina
KEGG pathway amr01502
Organism: Acaryochloris marina (Prokaryotes > Bacteria > Cyanobacteriota > Acaryochloris)
Derived from the reference map by orthology, which does not show that the pathway is active here.
Class: Human Diseases > Drug resistance: antimicrobial

[Genes]
AM1_2367: D-alanyl-d-alanine dipeptidase, putative [K08641; EC 3.4.13.22]
ddl (AM1_2595): D-alanine--D-alanine ligase A [K01921; EC 6.3.2.4]
ddl (AM1_3124): D-alanine--D-alanine ligase [K01921; EC 6.3.2.4]
alr (AM1_0858): alanine racemase, putative [K01775; EC 5.1.1.1]
murF (AM1_2853): UDP-N-acetylmuramoyl-tripeptide--D-alanyl-D-alanine ligase [K01929; EC 6.3.2.10]
mraY (AM1_5787): phospho-N-acetylmuramoyl-pentapeptide-transferase, putative [K01000; EC 2.7.8.13]
murG (AM1_4648): undecaprenyldiphospho-muramoylpentapeptide beta-N-acetylglucosaminyltransferase, putative [K02563; EC 2.4.1.227]
AM1_0151: D-alanyl-D-alanine carboxypeptidase, putative [K07260; EC 3.4.17.14]
vanW (AM1_4269): vancomycin B-type resistance protein VanW, putative [K18346]
AM1_3540: vancomycin B-type resistance protein VanW, putative [K18346]
vanW (AM1_2597): vancomycin B-type resistance protein VanW, putative [K18346]
